A KEGG organism pathway
Organism: Pseudopodoces humilis (Tibetan ground-tit) (Eukaryotes > Animals > Birds > Passeriformes)
Genes are placed on KEGG's reference pathway by orthology. The organism may not use every step.

## Reactions
- Morphine (BAN) => Morphine-3-glucuronide. Morphine + UDP-glucuronate <=> Morphine-3-glucuronide + UDP (R08262, EC 2.4.1.17). Catalysed by glucuronosyltransferase: 102109386, 102110113, 102110485, 102114339, 106628803.
- Morphine (BAN) => Morphine-6-glucuronide. Morphine + UDP-glucuronate <=> Morphine-6-glucuronide + UDP (R08263, EC 2.4.1.17). Catalysed by glucuronosyltransferase: 102109386, 102110113, 102110485, 102114339, 106628803.
- Codeine (USP) => Codeine-6-glucuronide. UDP-glucuronate + Codeine <=> UDP + Codeine-6-glucuronide (R08261, EC 2.4.1.17). Catalysed by glucuronosyltransferase: 102109386, 102110113, 102110485, 102114339, 106628803.
- Tamoxifen (INN) => Tamoxifen N-oxide. Tamoxifen + Oxygen + NADPH + H+ <=> Tamoxifen N-oxide + NADP+ + H2O (R08266, EC 1.14.13.8). Catalysed by dimethylaniline monooxygenase (N-oxide forming) / hypotaurine monooxygenase: 102107499, 102108412, 102108594, 102110349.
- Aldophosphamide => 4-Glutathionyl cyclophosphamide. Aldophosphamide + Glutathione <=> 4-Glutathionyl cyclophosphamide + H2O (R08280, EC 2.5.1.18). Catalysed by glutathione S-transferase: MGST3 (102099464), 102099777, 102103312, GSTT2B (102103495), 102103656, 102103843, 102106672, MGST1 (102107308), 102110419, 102112610, 102113059, 102113250; prostaglandin-H2 D-isomerase / glutathione transferase: HPGDS (102102732); glutathione S-transferase kappa 1: GSTK1 (102107542).
- Aldophosphamide => Alcophosphamide. Aldophosphamide + NADH + H+ <=> Alcophosphamide + NAD+ (R08281, EC 1.1.1.1). Catalysed by S-(hydroxymethyl)glutathione dehydrogenase / alcohol dehydrogenase: 102104321; alcohol dehydrogenase 1/7: 102104502, 102104684.
- Aldophosphamide => Carboxyphosphamide. Aldophosphamide + NAD+ + H2O <=> Carboxyphosphamide + NADH + H+ (R08282, EC 1.2.1.5). Catalysed by aldehyde dehydrogenase (NAD(P)+): 102103263, 102103447.
- Aldophosphamide => Carboxyphosphamide. Aldophosphamide + NADP+ + H2O <=> Carboxyphosphamide + NADPH + H+ (R08283, EC 1.2.1.5). Catalysed by aldehyde dehydrogenase (NAD(P)+): 102103263, 102103447.
- 2-Phenyl-1,3-propanediol monocarbamate => 3-Carbamoyl-2-phenylpropionaldehyde. 2-Phenyl-1,3-propanediol monocarbamate + NAD+ <=> 3-Carbamoyl-2-phenylpropionaldehyde + NADH + H+ (R08306, EC 1.1.1.1). Catalysed by S-(hydroxymethyl)glutathione dehydrogenase / alcohol dehydrogenase: 102104321; alcohol dehydrogenase 1/7: 102104502, 102104684.
- 3-Carbamoyl-2-phenylpropionaldehyde => 3-Carbamoyl-2-phenylpropionic acid. 3-Carbamoyl-2-phenylpropionaldehyde + NAD+ + H2O <=> 3-Carbamoyl-2-phenylpropionic acid + NADH + H+ (R08307, EC 1.2.1.5). Catalysed by aldehyde dehydrogenase (NAD(P)+): 102103263, 102103447.
- 4-Hydroxy-5-phenyltetrahydro-1,3-oxazin-2-one => 5-Phenyl-1,3-oxazinane-2,4-dione. 4-Hydroxy-5-phenyltetrahydro-1,3-oxazin-2-one + NAD+ <=> 5-Phenyl-1,3-oxazinane-2,4-dione + NADH + H+ (R08310, EC 1.1.1.1). Catalysed by S-(hydroxymethyl)glutathione dehydrogenase / alcohol dehydrogenase: 102104321; alcohol dehydrogenase 1/7: 102104502, 102104684.
- Didemethylcitalopram => Citalopram aldehyde. Didemethylcitalopram + H2O + Oxygen <=> Citalopram aldehyde + Ammonia + Hydrogen peroxide (R08348, EC 1.4.3.4). Catalysed by monoamine oxidase: MAOB (102103925), 102105564.
- Citalopram aldehyde => Citalopram propionic acid. Citalopram aldehyde + H2O + Oxygen <=> Citalopram propionic acid + Hydrogen peroxide (R08349, EC 1.2.3.1). Catalysed by aldehyde oxidase: AOX1 (102105114).
- Demethylcitalopram => Citalopram aldehyde. Demethylcitalopram + Oxygen + H2O <=> Citalopram aldehyde + Methylamine + Hydrogen peroxide (R08347, EC 1.4.3.4). Catalysed by monoamine oxidase: MAOB, 102105564.
- Citalopram (USP/INN) => Citalopram aldehyde. Citalopram + Oxygen + H2O <=> Citalopram aldehyde + Dimethylamine + Hydrogen peroxide (R08346, EC 1.4.3.4). Catalysed by monoamine oxidase: MAOB, 102105564.

Name of this pathway: Drug metabolism - cytochrome P450 - Pseudopodoces humilis (Tibetan ground-tit)
KEGG pathway phi00982
Class: Metabolism > Xenobiotics biodegradation and metabolism
